Glutathione redox reactions II

Organism: Juglans regia
Source: Plant Reactome R-JRE-1119298

Inferred computationally, by protein orthology, from the curated rice pathway; names of forms and residue numbers follow that pathway's proteins.

Parent pathway: Cofactor biosyntheses

Steps:

(1) Glutathione-disulfide reductase
Reaction: GSSG + NADPH + H+ => 2 GSH + NADP+
Location: cytosol
Enzyme or catalyst: Glutathione-disulfide reductase., glutathione-disulfide reductase (NADPH) activity (EC 1.8.1.7)
Where:
  GSSG = glutathione disulfide(2-)
  GSH = glutathionate(1-)
  Glutathione-disulfide reductase. = any of Homologues of glutathione-disulfide reductase (LOC_OS02G56850.1), Homologues of glutathione-disulfide reductase (LOC_OS03G06740.1)
  Homologues of glutathione-disulfide reductase (LOC_OS02G56850.1) = any of Jr07_13750, LOC109004052, LOC109019460
  Homologues of glutathione-disulfide reductase (LOC_OS03G06740.1) = any of LOC108984851, LOC108996011
Follows, from another pathway: glutathione peroxidase (in Glutathione redox reactions I)
Leads on, in another pathway, to: glutathione peroxidase (in Glutathione redox reactions I)

Participating genes (5): Jr07_13750, LOC108984851, LOC108996011, LOC109004052, LOC109019460